Chlorocyclohexane and chlorobenzene degradation - Thiocapsa sp. M50B4
KEGG pathway thim00361
Organism: Thiocapsa sp. M50B4 (Prokaryotes > Bacteria > other Gammaproteobacteria > Thiocapsa)
Derived from the reference map by orthology, which does not show that the pathway is active here.
Class: Metabolism > Xenobiotics biodegradation and metabolism

Reactions:
  2,5-Dichloro-carboxymethylenebut-2-en-4-olide => 2,5-Dichloro-4-oxohex-2-enedioate. 2,5-Dichloro-carboxymethylenebut-2-en-4-olide + H2O <=> 2,5-Dichloro-4-oxohex-2-enedioate (R06835, EC 3.1.1.45). Catalysed by carboxymethylenebutenolidase: KFB96_24365.
  cis-2-Chloro-4-carboxymethylenebut-2-en-1,4-olide => 2-Chloromaleylacetate. cis-2-Chloro-4-carboxymethylenebut-2-en-1,4-olide + H2O <=> 2-Chloromaleylacetate (R05511, EC 3.1.1.45). Catalysed by carboxymethylenebutenolidase: KFB96_24365.
  trans-4-Carboxymethylenebut-2-en-4-olide => 2-Maleylacetate. trans-4-Carboxymethylenebut-2-en-4-olide + H2O <=> 2-Maleylacetate (R06838, EC 3.1.1.45). Catalysed by carboxymethylenebutenolidase: KFB96_24365.
  cis-4-Carboxymethylenebut-2-en-4-olide => 2-Maleylacetate. cis-4-Carboxymethylenebut-2-en-4-olide + H2O <=> 2-Maleylacetate (R03893, EC 3.1.1.45). Catalysed by carboxymethylenebutenolidase: KFB96_24365.
  Protoanemonin => cis-Acetylacrylate. Protoanemonin + H2O <=> cis-Acetylacrylate (R05510, EC 3.1.1.45). Catalysed by carboxymethylenebutenolidase: KFB96_24365.
  2,3,5-Trichlorodienelactone => 2,3,5-Trichloromaleylacetate. 2,3,5-Trichlorodienelactone + H2O <=> 2,3,5-Trichloromaleylacetate (R09136, EC 3.1.1.45). Catalysed by carboxymethylenebutenolidase: KFB96_24365.
